5-phospho-alpha-D-ribose 1-diphosphate biosynthesis in Magnetospirillum gryphiswaldense MSR-1

Class: Metabolic intermediate biosynthesis. Proteins placed by automatic annotation (unreviewed entries).

Sub-pathway: 5-phospho-alpha-D-ribose 1-diphosphate from D-ribose 5-phosphate (route I)
Step 1 of 1: ribose-phosphate diphosphokinase (EC 2.7.6.1). Genes: prsA (MGMSRv2__2823, V6F6B0)
  D-ribose 5-phosphate + ATP = 5-phospho-alpha-D-ribose 1-diphosphate + AMP + H(+) [RHEA:15609]

Sub-pathway: 5-phospho-alpha-D-ribose 1-diphosphate from D-ribose 5-phosphate (route II)
Step 3 of 3: ribose 1,5-bisphosphate phosphokinase (EC 2.7.4.23). Genes: phnN (MGMSRv2__0564, V6EX78)
  alpha-D-ribose 1,5-bisphosphate + ATP = 5-phospho-alpha-D-ribose 1-diphosphate + ADP [RHEA:20109]
